Organism: Mycobacterium basiliense. Proteins placed by automatic annotation (unreviewed entries).

Member: ethanolamine ammonia-lyase (EC 4.3.1.7). Genes: eutB (MB901379_00556, A0A3S4FN79), eutC (MB901379_00555, A0A447G9L5)
  ethanolamine = acetaldehyde + NH4(+) [RHEA:15313]

Pathway: ethanolamine degradation (amine and polyamine degradation) in Mycobacterium basiliense.
